A KEGG organism pathway
Organism: Corynebacterium appendicis (Prokaryotes > Bacteria > Actinomycetota > Corynebacterium)
Genes are placed on KEGG's reference pathway by orthology. The organism may not use every step.

Reactions
Palmitoyl-CoA => trans-Hexadec-2-enoyl-CoA. Palmitoyl-CoA + FAD <=> trans-Hexadec-2-enoyl-CoA + FADH2 (R01279, EC 1.3.3.6). Catalysed by acyl-CoA oxidase: CAPP_08125.
(S)-3-Hydroxyhexadecanoyl-CoA <=> 3-Oxopalmitoyl-CoA. (S)-3-Hydroxyhexadecanoyl-CoA + NAD+ <=> 3-Oxopalmitoyl-CoA + NADH + H+ (R04737, EC 1.1.1.35). Catalysed by 3-hydroxyacyl-CoA dehydrogenase: fadN (CAPP_08905).
Tetradecanoyl-CoA => trans-Tetradec-2-enoyl-CoA. Tetradecanoyl-CoA + FAD <=> trans-Tetradec-2-enoyl-CoA + FADH2 (R03990, EC 1.3.3.6). Catalysed by acyl-CoA oxidase: CAPP_08125.
(S)-3-Hydroxytetradecanoyl-CoA <=> 3-Oxotetradecanoyl-CoA. (S)-3-Hydroxytetradecanoyl-CoA + NAD+ <=> 3-Oxotetradecanoyl-CoA + NADH (R04739, EC 1.1.1.35). Catalysed by 3-hydroxyacyl-CoA dehydrogenase: fadN.
Lauroyl-CoA => 2-trans-Dodecenoyl-CoA. Lauroyl-CoA + FAD <=> 2-trans-Dodecenoyl-CoA + FADH2 (R03857, EC 1.3.3.6). Catalysed by acyl-CoA oxidase: CAPP_08125.
(S)-3-Hydroxydodecanoyl-CoA <=> 3-Oxododecanoyl-CoA. (S)-3-Hydroxydodecanoyl-CoA + NAD+ <=> 3-Oxododecanoyl-CoA + NADH + H+ (R04741, EC 1.1.1.35). Catalysed by 3-hydroxyacyl-CoA dehydrogenase: fadN.
Decanoyl-CoA => trans-Dec-2-enoyl-CoA. Decanoyl-CoA + FAD <=> trans-Dec-2-enoyl-CoA + FADH2 (R04754, EC 1.3.3.6). Catalysed by acyl-CoA oxidase: CAPP_08125.
(S)-Hydroxydecanoyl-CoA <=> 3-Oxodecanoyl-CoA. (S)-Hydroxydecanoyl-CoA + NAD+ <=> 3-Oxodecanoyl-CoA + NADH + H+ (R04743, EC 1.1.1.35). Catalysed by 3-hydroxyacyl-CoA dehydrogenase: fadN.
Octanoyl-CoA => trans-Oct-2-enoyl-CoA. Octanoyl-CoA + FAD <=> trans-Oct-2-enoyl-CoA + FADH2 (R03777, EC 1.3.3.6). Catalysed by acyl-CoA oxidase: CAPP_08125.
(S)-3-Hydroxyoctanoyl-CoA <=> 3-Oxooctanoyl-CoA. (S)-3-Hydroxyoctanoyl-CoA + NAD+ <=> 3-Oxooctanoyl-CoA + NADH + H+ (R04745, EC 1.1.1.35). Catalysed by 3-hydroxyacyl-CoA dehydrogenase: fadN.
Hexanoyl-CoA => trans-Hex-2-enoyl-CoA. Hexanoyl-CoA + FAD <=> trans-Hex-2-enoyl-CoA + FADH2 (R04751, EC 1.3.3.6). Catalysed by acyl-CoA oxidase: CAPP_08125.
(S)-Hydroxyhexanoyl-CoA <=> 3-Oxohexanoyl-CoA. (S)-Hydroxyhexanoyl-CoA + NAD+ <=> 3-Oxohexanoyl-CoA + NADH + H+ (R04748, EC 1.1.1.35). Catalysed by 3-hydroxyacyl-CoA dehydrogenase: fadN.
3-Oxohexanoyl-CoA <=> Butanoyl-CoA + Acetyl-CoA. Acetyl-CoA + Butanoyl-CoA <=> CoA + 3-Oxohexanoyl-CoA (R01177, EC 2.3.1.9). Catalysed by acetyl-CoA C-acetyltransferase: fadI (CAPP_08130), bktB (CAPP_08910).
Butanoyl-CoA => Crotonoyl-CoA. Butanoyl-CoA + FAD <=> FADH2 + Crotonoyl-CoA (R01175, EC 1.3.3.6). Catalysed by acyl-CoA oxidase: CAPP_08125.
(S)-3-Hydroxybutanoyl-CoA <=> Acetoacetyl-CoA. (S)-3-Hydroxybutanoyl-CoA + NAD+ <=> Acetoacetyl-CoA + NADH + H+ (R01975, EC 1.1.1.35). Catalysed by 3-hydroxyacyl-CoA dehydrogenase: fadN.
Acetoacetyl-CoA <=> Acetyl-CoA. 2 Acetyl-CoA <=> CoA + Acetoacetyl-CoA (R00238, EC 2.3.1.9). Catalysed by acetyl-CoA C-acetyltransferase: fadI, bktB.
Hexadecanoic acid <=> Palmitoyl-CoA. ATP + Hexadecanoic acid + CoA <=> AMP + Palmitoyl-CoA + Diphosphate (R01280, EC 6.2.1.3). Catalysed by long-chain-fatty-acid---CoA ligase: fadD1 (CAPP_01070), CAPP_08550, fadD2 (CAPP_09500).
Glutaryl-CoA => Crotonoyl-CoA. Glutaryl-CoA + FAD <=> FADH2 + Crotonoyl-CoA + CO2 (R02487, EC 1.3.8.6). Catalysed by glutaryl-CoA dehydrogenase: mmgC (CAPP_08890), acdA (CAPP_08895).
Primary alcohol <=> Aldehyde. Primary alcohol + NAD+ <=> Aldehyde + NADH + H+ (R00623, EC 1.1.1.1). Catalysed by alcohol dehydrogenase, propanol-preferring: adh2 (CAPP_10200).

This pathway is Fatty acid degradation - Corynebacterium appendicis.
KEGG pathway capp00071
Class: Metabolism > Lipid metabolism

Modules complete in this genome
beta-Oxidation, acyl-CoA synthesis (M00086)
